Pathway: Teichoic acid biosynthesis - Aquidulcibacter paucihalophilus
KEGG pathway apah00552
Organism: Aquidulcibacter paucihalophilus (Prokaryotes > Bacteria > Alphaproteobacteria > Aquidulcibacter)
Genes are placed on KEGG's reference pathway by orthology. The organism may not use every step.
Class: Metabolism > Glycan biosynthesis and metabolism

Reactions:
- di-trans,poly-cis-Undecaprenyl diphosphate => di-trans,poly-cis-Undecaprenyl phosphate. di-trans,poly-cis-Undecaprenyl diphosphate + H2O <=> di-trans,poly-cis-Undecaprenyl phosphate + Orthophosphate (R05627, EC 3.6.1.27). Catalysed by undecaprenyl-diphosphatase: KB221_14455.
